One subsystem of Path2Models BMID000000141332, a genome-scale metabolic model of Sulfurihydrogenibium sp. (strain YO3AOP1): 3 reactions and 4 genes.
The model assigns no subsystems; reactions are grouped by the KEGG pathway of their KEGG reaction, so a group may be only a fragment of its pathway. Arrows are two-way because the pipeline did not curate directions.

1. L-glutamate:NAD+ oxidoreductase (deaminating), EC 1.4.1.2, 1.4.1.3, 1.4.1.4
   H2O + NAD(+) + L-glutamate <-> H(+) + NADH(2-) + NH4(+) + 2-oxoglutarate  (intracellular)
   Genes: SYO3AOP1_0388 or SYO3AOP1_0539 or SYO3AOP1_1117
   KEGG R00243

2. acetyl-CoA:phosphate acetyltransferase, EC 2.3.1.8
   CoA + acetyl phosphate(2-) <-> acetyl-CoA(4-) + phosphate  (intracellular)
   KEGG R00230

3. ATP:acetate phosphotransferase, EC 2.7.2.1, 2.7.2.15
   acetyl phosphate(2-) + ADP <-> acetate + ATP  (intracellular)
   Genes: MetaCyc_GI6I_1629_MONOMER
   KEGG R00315

Genes: SYO3AOP1_0388, SYO3AOP1_0539, SYO3AOP1_1117, MetaCyc_GI6I_1629_MONOMER

Subsystem: Taurine and hypotaurine metabolism